Carbohydrate metabolism > sucrose metabolism > biosynthesis > cytosolic triose-phosphate isomerase
Lolium perenne, MapMan bin assignment (PLAZA 5.0)

Identifier: 3.1.2.1
Parent bin: Carbohydrate metabolism > sucrose metabolism > biosynthesis

Genes assigned to this bin (2):
- V3.Lp_chr3_0G19948
- V3.Lp_chr3_0G3812
